Purine synthesis in Bifidobacterium scardovii JCM 12489
Subsystem of AGORA2 Bifidobacterium scardovii JCM 12489, a genome-scale metabolic model of Bifidobacterium scardovii JCM 12489, version 2.01. It holds 11 reactions and 11 genes.

- N6-(1,2-Dicarboxyethyl)-AMP <-> AMP + Fumarate in the cytosol. adenylsuccinate lyase (EC 4.3.2.2), encoded by g.239975.CDS.779 or g.239975.CDS.779.
- (S)-2-[5-Amino-1-(5-phospho-D-ribosyl)imidazole-4-carboxamido]succinate <-> 5-Amino-1-(5-Phospho-D-ribosyl)imidazole-4-carboxamide + Fumarate in the cytosol. adenylosuccinate lyase (EC 4.3.2.2), encoded by g.239975.CDS.779 or g.239975.CDS.779.
- 10-Formyltetrahydrofolate + 5-Amino-1-(5-Phospho-D-ribosyl)imidazole-4-carboxamide <-> 5-Formamido-1-(5-phospho-D-ribosyl)imidazole-4-carboxamide + 5,6,7,8-Tetrahydrofolate in the cytosol. Phosphoribosylaminoimidazolecarboxamide Formyltransferase (EC 2.1.2.3), encoded by g.239975.CDS.301 and g.239975.CDS.301.
- Water + IMP <-> 5-Formamido-1-(5-phospho-D-ribosyl)imidazole-4-carboxamide in the cytosol. IMP Cyclohydrolase (EC 2.1.2.3, 3.5.4.10), encoded by g.239975.CDS.301 and g.239975.CDS.301.
- L-glutamine + Water + 5-Phospho-alpha-D-ribose 1-diphosphate -> L-glutamate + Diphosphate + 5-Phospho-beta-D-ribosylamine in the cytosol. Glutamine Phosphoribosyldiphosphate Amidotransferase (EC 2.4.2.14), encoded by g.239975.CDS.1754 or g.239975.CDS.671.
- ATP + Glycine + 5-Phospho-beta-D-ribosylamine -> ADP + N1-(5-Phospho-D-ribosyl)glycinamide + proton + hydrogenphosphate in the cytosol. phosphoribosylglycinamide synthetase (EC 6.3.4.13), encoded by g.239975.CDS.1524.
- ATP + Formate + N1-(5-Phospho-D-ribosyl)glycinamide -> ADP + N2-Formyl-N1-(5-phospho-D-ribosyl)glycinamide + proton + hydrogenphosphate in the cytosol. GAR transformylase-T (EC 2.1.2.-), encoded by g.239975.CDS.1007.
- ATP + N2-Formyl-N1-(5-phospho-D-ribosyl)glycinamide + L-glutamine + Water -> ADP + 2-(Formamido)-N1-(5-phospho-D-ribosyl)acetamidine + L-glutamate + proton + hydrogenphosphate in the cytosol. Phosphoribosylformylglycinamidine Synthase (EC 6.3.5.3), encoded by g.239975.CDS.1666 and unknown gene and g.239975.CDS.1666.
- ATP + 2-(Formamido)-N1-(5-phospho-D-ribosyl)acetamidine -> ADP + 5-amino-1-(5-phospho-D-ribosyl)imidazole + 2 proton + hydrogenphosphate in the cytosol. phosphoribosylaminoimidazole synthase (EC 6.3.3.1), encoded by g.239975.CDS.1929 or g.239975.CDS.1929.
- 5-amino-1-(5-phospho-D-ribosyl)imidazole + ATP + Bicarbonate -> 5-amino-1-(5-phospho-D-ribosyl)imidazole-4-carboxylate + ADP + proton + hydrogenphosphate in the cytosol. Phosphoribosylaminoimidazole carboxylase (EC 4.1.1.21), encoded by g.239975.CDS.2515 and g.239975.CDS.2415.
- 5-amino-1-(5-phospho-D-ribosyl)imidazole-4-carboxylate + L-aspartate + ATP -> (S)-2-[5-Amino-1-(5-phospho-D-ribosyl)imidazole-4-carboxamido]succinate + ADP + proton + hydrogenphosphate in the cytosol. phosphoribosylaminoimidazolesuccinocarboxamide synthase (EC 6.3.2.6), encoded by g.239975.CDS.1559 or g.239975.CDS.1929.

Genes: g.239975.CDS.779, g.239975.CDS.301, g.239975.CDS.2515, g.239975.CDS.2415, g.239975.CDS.1007, g.239975.CDS.1754, g.239975.CDS.671, g.239975.CDS.1524, g.239975.CDS.1929, g.239975.CDS.1559, g.239975.CDS.1666